Organism: Asparagus officinalis
Source: MapMan bin assignment (PLAZA 5.0)

Large subunit gamma (1):
evm.TU.AsparagusV1_08.331.V1.1

Large subunit beta (2):
evm.TU.AsparagusV1_07.1930.V1.1, evm.TU.AsparagusV1_02.539.V1.1

Medium subunit mu (3):
evm.TU.AsparagusV1_01.368.V1.1, evm.TU.AsparagusV1_05.2966.V1.1, evm.TU.AsparagusV1_06.569.V1.1

Small subunit sigma (2):
evm.TU.AsparagusV1_08.3182.V1.1, evm.TU.AsparagusV1_04.1541.V1.1

MapMan bin: Vesicle trafficking > post-Golgi trafficking > clathrin coated vesicle (CCV) machinery > AP-1 trans-Golgi network cargo adaptor complex
Identifier: 22.3.1.2
Parent bin: Vesicle trafficking > post-Golgi trafficking > clathrin coated vesicle (CCV) machinery
Child terms with annotated genes: Vesicle trafficking > post-Golgi trafficking > clathrin coated vesicle (CCV) machinery > AP-1 trans-Golgi network cargo adaptor complex > large subunit gamma (AP1G) (1); Vesicle trafficking > post-Golgi trafficking > clathrin coated vesicle (CCV) machinery > AP-1 trans-Golgi network cargo adaptor complex > large subunit beta (AP1/2B) (2); Vesicle trafficking > post-Golgi trafficking > clathrin coated vesicle (CCV) machinery > AP-1 trans-Golgi network cargo adaptor complex > medium subunit mu (AP1M) (3); Vesicle trafficking > post-Golgi trafficking > clathrin coated vesicle (CCV) machinery > AP-1 trans-Golgi network cargo adaptor complex > small subunit sigma (AP1S) (2)
